Coenzyme F420 biosynthesis in Streptomyces bungoensis

Class: Cofactor biosynthesis. Proteins placed by automatic annotation (unreviewed entries).

Member: 2-phospho-L-lactate transferase (EC 2.7.8.28). Genes: fbiA (AQJ66_10150, A0A117RFI0)
  enolpyruvoyl-2-diphospho-5'-guanosine + 7,8-didemethyl-8-hydroxy-5-deazariboflavin = dehydro coenzyme F420-0 + GMP + H(+) [RHEA:27510]
Member: phosphoenolpyruvate guanylyltransferase (EC 2.7.7.105). Genes: fbiD (AQJ66_23300, A0A101SXM0)
  phosphoenolpyruvate + GTP + H(+) = enolpyruvoyl-2-diphospho-5'-guanosine + diphosphate [RHEA:30519]
Member: coenzyme F420-0:L-glutamate ligase (EC 6.3.2.31); coenzyme F420-1:gamma-L-glutamate ligase (EC 6.3.2.34); dehydro coenzyme F420 reductase (EC 1.3.8.17). Genes: fbiB (AQJ66_10145, A0A101T965)
  oxidized coenzyme F420-0 + GTP + L-glutamate = oxidized coenzyme F420-1 + GDP + phosphate + H(+) [RHEA:30555]
  oxidized coenzyme F420-1 + GTP + L-glutamate = oxidized coenzyme F420-2 + GDP + phosphate + H(+) [RHEA:30523]
  oxidized coenzyme F420-0 + FMN + H(+) = dehydro coenzyme F420-0 + FMNH2 [RHEA:60360]
